Organism: Linum usitatissimum
Source: FlaxCyc enzyme list, placed on PMN pathways by enzyme name (computationally predicted pathway/genome database)

Reactions in order:
1. laurate + NADH + dioxygen + H+ => 12-hydroxylaurate + NAD+ + H2O (EC 1.14.13)
   no enzyme is linked to this step in the database
2. laurate + NADPH + dioxygen + H+ => 11-hydroxydodecanoate + NADP+ + H2O (EC 1.14.13)
   enzyme: laurate 11-monooxygenase, encoded by LUS10025749.G, LUS10029930.G, LUS10032339.G, LUS10002839.G, LUS10021135.G, LUS10021136.G, LUS10021137.G

Genes (7): LUS10025749.G, LUS10029930.G, LUS10032339.G, LUS10002839.G, LUS10021135.G, LUS10021136.G, LUS10021137.G

Pathway name: ω- hydroxylation of laurate

Identifier: PWY-6468
Pathway class: Unusual Fatty Acid Biosynthesis
Evidence in the reference record: computational

Summary (from the reference record of this pathway):
Omega fatty acids are hypothesized to play a role in cell signaling processes. They also present an alternate route for fatty acid metabolism. Mammalian omega hydroxylases such as the ones in rat and humans have shown to be responsible for the metabolism of arachidonic acid to its omega hydroxy derivatives reviewed here [PMID 11513330]. Fatty acid monooxygenases found in tubers were speculated to play a part in plant defense, as they form suberin. Their role in suberization during wound healing in tubers was demonstrated in studies conducted in 1978 [PMID 16662431], [PMID 710415]. Subsequently omega fatty acid hydroxylases have been demonstrated to play a role in plant defense in the model plant Arabidopsis [PMID 17868380]. Vicia sativa seedlings hydroxylate ω-1 laurate exclusively at the methyl terminus, and this has helped in the development of an experimental system to study the stereochemistry and regioselectivity of fatty acid hydroxylases. A single cytochrome P-450 isoenzyme from Vicia sativa microsomes are able to ω-hydroxylaurate and in-chain unsaturated analogs, and to epoxygenate 11-dodecenoic acid [PMID 1543735]. 11-Dodecynoic acid is a potent and specific inactivator of Vicia sativa [PMID 3341756] and Helianthus tuberosus lauric ω-hydroxylases [PMID 6742847].
